EMBL GEMs Asaia bogorensis NBRC 16594: Fatty acid activation
Organism: Asaia bogorensis NBRC 16594
6 reactions and 1 gene.
The model file names no subsystems; reactions are grouped by the subsystem or pathway that their identifiers have in BiGG, VMH, KEGG or MetaCyc, so a group may be only a fragment of its pathway.

reaction | equation | compartment | EC | gene rule | PMID
Fatty acid  CoA ligase  hexadecanoate | ATP + CoA + Hexadecanoate (n-C16:0) → AMP + Palmitoyl-CoA (n-C16:0CoA) + Diphosphate | cytosol | 6.2.1.3 | Asbog_RS10675 | -
Fatty acid  CoA ligase  hexadecenoate | ATP + CoA + Hexadecenoate (n-C16:1) → AMP + Hexadecenoyl-CoA (n-C16:1CoA) + Diphosphate | cytosol | - | Asbog_RS10675 | -
Fatty acid  CoA ligase  octadecanoate | ATP + CoA + Octadecanoate (n-C18:0) → AMP + Diphosphate + Stearoyl-CoA (n-C18:0CoA) | cytosol | 6.2.1.3 | Asbog_RS10675 | -
Fatty acid  CoA ligase  octadecenoate | ATP + CoA + Octadecenoate (n-C18:1) → AMP + Octadecenoyl-CoA (n-C18:1CoA) + Diphosphate | cytosol | - | Asbog_RS10675 | -
Fatty-acid--CoA ligase | ATP + CoA + Arachidic acid → AMP + Diphosphate + Arachidyl coenzyme A | cytosol | - | Asbog_RS10675 | -
Fatty-acid--CoA ligase (octanoate) | ATP + CoA + Octanoate (n-C8:0) → AMP + Octanoyl-CoA (n-C8:0CoA) + Diphosphate | cytosol | 6.2.1.3 | Asbog_RS10675 | -